Regulon: C.cajan_39469 targets
Species: Cajanus cajan
Database: PlantRegMap
Method: promoter motif matches that lie in conserved elements or pass the FunTFBS conservation filter

Targets with a functional binding site (FunTFBS) (74):
C.cajan_00024, C.cajan_00282, C.cajan_01081, C.cajan_01841, C.cajan_02408, C.cajan_03204, C.cajan_03538, C.cajan_03819, C.cajan_04714, C.cajan_05025, C.cajan_06997, C.cajan_07056, C.cajan_07787, C.cajan_08007, C.cajan_08179, C.cajan_08691, C.cajan_08854, C.cajan_08860, C.cajan_09773, C.cajan_10174, C.cajan_10523, C.cajan_10746, C.cajan_10777, C.cajan_10809, C.cajan_11853,
C.cajan_12128, C.cajan_12651, C.cajan_12688, C.cajan_12787, C.cajan_15113, C.cajan_15118, C.cajan_15891, C.cajan_16069, C.cajan_16084, C.cajan_16770, C.cajan_16924, C.cajan_17648, C.cajan_18684, C.cajan_21070, C.cajan_22189, C.cajan_23817, C.cajan_24711, C.cajan_25974, C.cajan_26176, C.cajan_27492, C.cajan_28060, C.cajan_29822, C.cajan_30589, C.cajan_32631, C.cajan_32863,
C.cajan_33030, C.cajan_33379, C.cajan_33567, C.cajan_34435, C.cajan_34754, C.cajan_35597, C.cajan_36566, C.cajan_36918, C.cajan_37318, C.cajan_37640, C.cajan_37884, C.cajan_40550, C.cajan_40775, C.cajan_41057, C.cajan_41290, C.cajan_41354, C.cajan_41899, C.cajan_43085, C.cajan_44574, C.cajan_45322, C.cajan_45782, C.cajan_46271, C.cajan_46627, C.cajan_48159

Targets with a motif in a conserved element (454):
C.cajan_17111, C.cajan_14467, C.cajan_24084, C.cajan_17212, C.cajan_13246, C.cajan_16875, C.cajan_00789, C.cajan_14661, C.cajan_07769, C.cajan_03527, C.cajan_38253, C.cajan_05946, C.cajan_20823, C.cajan_07275, C.cajan_15325, C.cajan_25607, C.cajan_17518, C.cajan_09802, C.cajan_19311, C.cajan_14405, C.cajan_24999, C.cajan_41970, C.cajan_43116, C.cajan_30509, C.cajan_45350,
C.cajan_19585, C.cajan_38881, C.cajan_37779, C.cajan_37507, C.cajan_29813, C.cajan_30524, C.cajan_31630, C.cajan_39155, C.cajan_12084, C.cajan_11042, C.cajan_33212, C.cajan_03901, C.cajan_37710, C.cajan_45636, C.cajan_05865, C.cajan_10997, C.cajan_19451, C.cajan_12396, C.cajan_12257, C.cajan_05791, C.cajan_00198, C.cajan_20294, C.cajan_01075, C.cajan_07033, C.cajan_44474,
C.cajan_15156, C.cajan_23081, C.cajan_05270, C.cajan_36281, C.cajan_33230, C.cajan_14587, C.cajan_08323, C.cajan_04026, C.cajan_25248, C.cajan_06637, C.cajan_21198, C.cajan_13166, C.cajan_15849, C.cajan_06710, C.cajan_42068, C.cajan_01099, C.cajan_07050, C.cajan_40969, C.cajan_19892, C.cajan_09571, C.cajan_06625, C.cajan_31746, C.cajan_19676, C.cajan_32601, C.cajan_43548,
C.cajan_05805, C.cajan_16048, C.cajan_11558, C.cajan_17584, C.cajan_12306, C.cajan_39125, C.cajan_10079, C.cajan_27111, C.cajan_01820, C.cajan_02360, C.cajan_21510, C.cajan_04427, C.cajan_31492, C.cajan_46140, C.cajan_36052, C.cajan_32492, C.cajan_12063, C.cajan_43850, C.cajan_23790, C.cajan_44806, C.cajan_40499, C.cajan_32145, C.cajan_19591, C.cajan_03620, C.cajan_15152,
C.cajan_44200, C.cajan_30483, C.cajan_04929, C.cajan_29398, C.cajan_15753, C.cajan_17112, C.cajan_00494, C.cajan_37712, C.cajan_09644, C.cajan_08265, C.cajan_07116, C.cajan_16498, C.cajan_17101, C.cajan_29060, C.cajan_30928, C.cajan_23103, C.cajan_11907, C.cajan_20872, C.cajan_12810, C.cajan_23502, C.cajan_11548, C.cajan_10501, C.cajan_26569, C.cajan_09573, C.cajan_24479,
C.cajan_25967, C.cajan_00296, C.cajan_05993, C.cajan_08408, C.cajan_03102, C.cajan_24870, C.cajan_00794, C.cajan_23245, C.cajan_07019, C.cajan_23918, C.cajan_44080, C.cajan_04249, C.cajan_20340, C.cajan_20776, C.cajan_13005, C.cajan_19893, C.cajan_41080, C.cajan_05173, C.cajan_02643, C.cajan_21311, C.cajan_10127, C.cajan_11406, C.cajan_26801, C.cajan_14727, C.cajan_34219,
C.cajan_39984, C.cajan_16458, C.cajan_02884, C.cajan_32469, C.cajan_39045, C.cajan_04388, C.cajan_30334, C.cajan_19629, C.cajan_22297, C.cajan_35349, C.cajan_39888, C.cajan_24686, C.cajan_24988, C.cajan_30500, C.cajan_22430, C.cajan_21016, C.cajan_33739, C.cajan_32277, C.cajan_25793, C.cajan_29952, C.cajan_02298, C.cajan_37496, C.cajan_05512, C.cajan_38394, C.cajan_05548,
C.cajan_26567, C.cajan_18582, C.cajan_10095, C.cajan_26248, C.cajan_32783, C.cajan_02157, C.cajan_41260, C.cajan_03978, C.cajan_10306, C.cajan_23228, C.cajan_23744, C.cajan_08454, C.cajan_02990, C.cajan_32847, C.cajan_27937, C.cajan_24051, C.cajan_20871, C.cajan_26839, C.cajan_28073, C.cajan_17768, C.cajan_27913, C.cajan_42375, C.cajan_24538, C.cajan_00441, C.cajan_05516,
C.cajan_33232, C.cajan_05837, C.cajan_02638, C.cajan_03658, C.cajan_19735, C.cajan_09791, C.cajan_19800, C.cajan_25414, C.cajan_22287, C.cajan_41100, C.cajan_19181, C.cajan_03553, C.cajan_05452, C.cajan_01638, C.cajan_35689, C.cajan_32793, C.cajan_16427, C.cajan_17624, C.cajan_15836, C.cajan_19400, C.cajan_03640, C.cajan_22807, C.cajan_24332, C.cajan_17048, C.cajan_10469,
C.cajan_03652, C.cajan_16997, C.cajan_39518, C.cajan_26851, C.cajan_42907, C.cajan_03951, C.cajan_34129, C.cajan_10680, C.cajan_12983, C.cajan_34196, C.cajan_07603, C.cajan_38246, C.cajan_34818, C.cajan_27609, C.cajan_34102, C.cajan_10772, C.cajan_36126, C.cajan_07112, C.cajan_16726, C.cajan_15722, C.cajan_04789, C.cajan_16557, C.cajan_29711, C.cajan_14221, C.cajan_07839,
C.cajan_01591, C.cajan_13947, C.cajan_39205, C.cajan_29912, C.cajan_11953, C.cajan_11717, C.cajan_33305, C.cajan_07515, C.cajan_36146, C.cajan_19910, C.cajan_24546, C.cajan_12183, C.cajan_32508, C.cajan_13120, C.cajan_43019, C.cajan_27964, C.cajan_02629, C.cajan_00076, C.cajan_00425, C.cajan_18524, C.cajan_18889, C.cajan_18114, C.cajan_10563, C.cajan_22850, C.cajan_38834,
C.cajan_17917, C.cajan_30544, C.cajan_02633, C.cajan_23930, C.cajan_31330, C.cajan_21072, C.cajan_16492, C.cajan_28391, C.cajan_01346, C.cajan_13889, C.cajan_24655, C.cajan_02193, C.cajan_39011, C.cajan_00700, C.cajan_11835, C.cajan_30481, C.cajan_15127, C.cajan_39193, C.cajan_32687, C.cajan_12795, C.cajan_12665, C.cajan_22267, C.cajan_43470, C.cajan_23481, C.cajan_26209,
C.cajan_21641, C.cajan_17812, C.cajan_42849, C.cajan_22279, C.cajan_35540, C.cajan_09039, C.cajan_12681, C.cajan_17448, C.cajan_09504, C.cajan_41450, C.cajan_41024, C.cajan_16854, C.cajan_18297, C.cajan_22477, C.cajan_13000, C.cajan_45060, C.cajan_17808, C.cajan_10487, C.cajan_16822, C.cajan_07931, C.cajan_08474, C.cajan_06156, C.cajan_48064, C.cajan_13406, C.cajan_22994,
C.cajan_13753, C.cajan_20995, C.cajan_22840, C.cajan_22404, C.cajan_43991, C.cajan_04484, C.cajan_16499, C.cajan_31234, C.cajan_15584, C.cajan_16167, C.cajan_06310, C.cajan_13441, C.cajan_09944, C.cajan_21481, C.cajan_31670, C.cajan_38108, C.cajan_23255, C.cajan_13514, C.cajan_22274, C.cajan_05160, C.cajan_05040, C.cajan_30489, C.cajan_10114, C.cajan_11331, C.cajan_07102,
C.cajan_30351, C.cajan_12346, C.cajan_38104, C.cajan_44313, C.cajan_22402, C.cajan_31956, C.cajan_33337, C.cajan_15742, C.cajan_12992, C.cajan_22870, C.cajan_21440, C.cajan_41519, C.cajan_04224, C.cajan_38052, C.cajan_13547, C.cajan_23949, C.cajan_22069, C.cajan_17214, C.cajan_25410, C.cajan_09227, C.cajan_06506, C.cajan_19605, C.cajan_35108, C.cajan_07964, C.cajan_13308,
C.cajan_07523, C.cajan_11280, C.cajan_42045, C.cajan_09382, C.cajan_28088, C.cajan_19022, C.cajan_44370, C.cajan_05911, C.cajan_15225, C.cajan_17223, C.cajan_20418, C.cajan_22310, C.cajan_31957, C.cajan_07480, C.cajan_30070, C.cajan_30378, C.cajan_11084, C.cajan_11158, C.cajan_28871, C.cajan_14798, C.cajan_13454, C.cajan_41293, C.cajan_11218, C.cajan_16255, C.cajan_41776,
C.cajan_12486, C.cajan_24192, C.cajan_34060, C.cajan_05894, C.cajan_30389, C.cajan_09943, C.cajan_00213, C.cajan_07714, C.cajan_21834, C.cajan_38884, C.cajan_18875, C.cajan_04520, C.cajan_26850, C.cajan_23151, C.cajan_20071, C.cajan_00340, C.cajan_36532, C.cajan_17862, C.cajan_43345, C.cajan_22489, C.cajan_06292, C.cajan_38531, C.cajan_12910, C.cajan_03757, C.cajan_15698,
C.cajan_16236, C.cajan_40631, C.cajan_38484, C.cajan_23115, C.cajan_01858, C.cajan_46413, C.cajan_12428, C.cajan_03632, C.cajan_02015, C.cajan_27087, C.cajan_04993, C.cajan_04240, C.cajan_27724, C.cajan_24732, C.cajan_32491, C.cajan_23925, C.cajan_01827, C.cajan_10599, C.cajan_25489, C.cajan_29749, C.cajan_34134, C.cajan_34215, C.cajan_13017, C.cajan_07258, C.cajan_38403,
C.cajan_30005, C.cajan_01050, C.cajan_13085, C.cajan_05983
